Pathway: Carbapenem biosynthesis - Thermotoga petrophila RKU-10
KEGG pathway tnp00332
Organism: Thermotoga petrophila RKU-10 (Prokaryotes > Bacteria > Thermotogota > Thermotoga)
The steps and any description are KEGG's general ones. This genome's genes are matched to them by orthology.
Class: Metabolism > Biosynthesis of other secondary metabolites

Carbapenems are broad-spectrum beta-lactam antibiotics, which are often considered as the antibiotics of last resort. A naturally occurring carbapenem, thienamycin, was first discovered in Streptomyces cattleya. This diagram shows how a simple carbapenem, carbapenem-3-carboxylate, is synthesized from malonyl-CoA and pyrroline-5-carboxylate. For structurally complex carbapenems, such as thienamycin, olivanic acid, epi-thienamycin and carbapenems of the OA-6129 group, uncertainty remains about the mechanism and timing for the inversion of the C-5 carbapenam bridgehead, the desaturation of the C-2/C-3 bond and the attachment of the C-2 and C-6 side chains.

Reactions
- L-Glutamate => L-Glutamyl 5-phosphate. ATP + L-Glutamate <=> ADP + L-Glutamyl 5-phosphate (R00239, EC 2.7.2.11). Catalysed by glutamate 5-kinase: Tnap_0926.
- L-Glutamyl 5-phosphate => L-Glutamate 5-semialdehyde. L-Glutamate 5-semialdehyde + Orthophosphate + NADP+ <=> L-Glutamyl 5-phosphate + NADPH + H+ (R03313, EC 1.2.1.41). Catalysed by glutamate-5-semialdehyde dehydrogenase: Tnap_0925.
